Organism: Acetobacter senegalensis. Proteins placed by automatic annotation (unreviewed entries).

Sub-pathway: XMP from IMP
Step 1 of 1: IMP dehydrogenase (EC 1.1.1.205). Genes: guaB (ASN_3579, A0A0U5EZJ3)
  IMP + NAD(+) + H2O = XMP + NADH + H(+) [RHEA:11708]

Pathway: XMP biosynthesis via de novo pathway (purine metabolism) in Acetobacter senegalensis.
